Arginine and proline metabolism - Aspergillus flavus
KEGG pathway afv00330
Organism: Aspergillus flavus (Eukaryotes > Fungi > Ascomycetes > Eurotiomycetes)
Derived from the reference map by orthology, which does not show that the pathway is active here.
Class: Metabolism > Amino acid metabolism

Proline biosynthesis, glutamate => proline (module M00015, complete in this genome)
(1) L-Glutamate => L-Glutamyl 5-phosphate. ATP + L-Glutamate <=> ADP + L-Glutamyl 5-phosphate (R00239, EC 2.7.2.11). Catalysed by glutamate 5-kinase: AFLA_008329.
(2) L-Glutamyl 5-phosphate => L-Glutamate 5-semialdehyde. L-Glutamate 5-semialdehyde + Orthophosphate + NADP+ <=> L-Glutamyl 5-phosphate + NADPH + H+ (R03313, EC 1.2.1.41). Catalysed by glutamate-5-semialdehyde dehydrogenase: AFLA_008347.
(3) L-Glutamate 5-semialdehyde <=> (S)-1-Pyrroline-5-carboxylate. L-Glutamate 5-semialdehyde <=> (S)-1-Pyrroline-5-carboxylate + H2O (R03314). Non-enzymatic.
(4) (S)-1-Pyrroline-5-carboxylate <=> L-Proline. L-Proline + NADP+ <=> (S)-1-Pyrroline-5-carboxylate + NADPH + H+ (R01251, EC 1.5.1.2). Catalysed by pyrroline-5-carboxylate reductase: AFLA_001834, AFLA_002812, AFLA_008604, AFLA_009261, AFLA_012905, AFLA_012906.

Polyamine biosynthesis, arginine => ornithine => putrescine (module M00134, complete in this genome)
(1) L-Arginine => L-Ornithine. L-Arginine + H2O <=> L-Ornithine + Urea (R00551, EC 3.5.3.1). Catalysed by arginase: AFLA_000990, AFLA_007951.
(2) L-Ornithine => Putrescine. L-Ornithine <=> Putrescine + CO2 (R00670, EC 4.1.1.17). Catalysed by ornithine decarboxylase: AFLA_005901, AFLA_006209, AFLA_007116, AFLA_012452.

Proline metabolism (module M00972, partly present)
(1) L-Ornithine <=> L-Glutamate 5-semialdehyde. L-Ornithine + 2-Oxoglutarate <=> L-Glutamate 5-semialdehyde + L-Glutamate (R00667, EC 2.6.1.13). Catalysed by ornithine--oxo-acid transaminase: AFLA_006893, AFLA_006973.
(2) L-Glutamate 5-semialdehyde <=> (S)-1-Pyrroline-5-carboxylate. L-Glutamate 5-semialdehyde <=> (S)-1-Pyrroline-5-carboxylate + H2O (R03314). Non-enzymatic.
(3) (S)-1-Pyrroline-5-carboxylate <=> L-Proline. L-Proline + NAD+ <=> (S)-1-Pyrroline-5-carboxylate + NADH + H+ (R01248, EC 1.5.1.2). Catalysed by pyrroline-5-carboxylate reductase: AFLA_001834, AFLA_002812, AFLA_008604, AFLA_009261, AFLA_012905, AFLA_012906. Alternatively: Reaction R01251 (AFLA_001834, AFLA_002812, AFLA_008604, AFLA_009261, AFLA_012905, AFLA_012906), as in step 4 of module M00015.
(4) L-Proline => (S)-1-Pyrroline-5-carboxylate. Reaction R01253. No gene is listed for this step.

Polyamine biosynthesis, arginine => agmatine => putrescine => spermidine (module M00133, partly present)
(1) L-Arginine => Agmatine. Reaction R00566. No gene is listed for this step.
(2) Agmatine => Putrescine. Reaction R01157. No gene is listed for this step.
(3) New starting compound: S-Adenosyl-L-methionine => S-Adenosylmethioninamine. S-Adenosyl-L-methionine + H+ <=> S-Adenosylmethioninamine + CO2 (R00178, EC 4.1.1.50). Catalysed by S-adenosylmethionine decarboxylase: AFLA_012005.
(4) S-Adenosylmethioninamine + Putrescine => Spermidine. S-Adenosylmethioninamine + Putrescine <=> 5'-Methylthioadenosine + Spermidine (R01920, EC 2.5.1.16). Catalysed by spermidine synthase: AFLA_002252.

GABA biosynthesis, eukaryotes, putrescine => GABA (module M00135, partly present)
(1) Putrescine => N-Acetylputrescine. Reaction R01156. No gene is listed for this step.
(2) N-Acetylputrescine => N4-Acetylaminobutanal. N-Acetylputrescine + H2O + Oxygen <=> N4-Acetylaminobutanal + Ammonia + Hydrogen peroxide (R04025, EC 1.4.3.4). Catalysed by monoamine oxidase: AFLA_007087, AFLA_009892, AFLA_013402.
(3) N4-Acetylaminobutanal => 4-Acetamidobutanoate. N4-Acetylaminobutanal + NAD+ + H2O <=> 4-Acetamidobutanoate + NADH + H+ (R05050, EC 1.2.1.3). Catalysed by aldehyde dehydrogenase (NAD+): AFLA_004822, AFLA_005543, AFLA_006811, AFLA_007042, AFLA_010943.
(4) 4-Acetamidobutanoate => 4-Aminobutanoate. Reaction R01987. No gene is listed for this step.

Further reactions
- L-Glutamate 5-semialdehyde => L-Glutamate. L-Glutamate 5-semialdehyde + NADP+ + H2O <=> L-Glutamate + NADPH + H+ (R13148, EC 1.2.1.88). Catalysed by 1-pyrroline-5-carboxylate dehydrogenase: AFLA_002327, AFLA_002814, AFLA_012672, AFLA_012908.
- 4-Guanidinobutanamide => 4-Guanidinobutanoate. 4-Guanidinobutanamide + H2O <=> 4-Guanidinobutanoate + Ammonia (R03180, EC 3.5.1.4). Catalysed by amidase: AFLA_000158, AFLA_001564, AFLA_003506, AFLA_004524, AFLA_007753, AFLA_010290, AFLA_011382, AFLA_011473, AFLA_012435, AFLA_012946.
- 4-Aminobutyraldehyde => 4-Aminobutanoate. 4-Aminobutyraldehyde + NADP+ + H2O <=> 4-Aminobutanoate + NADPH + H+ (R01986, EC 1.2.1.3). Catalysed by aldehyde dehydrogenase (NAD+): AFLA_004822, AFLA_005543, AFLA_006811, AFLA_007042, AFLA_010943.
- 4-Aminobutyraldehyde => 4-Aminobutanoate. 4-Aminobutyraldehyde + NAD+ + H2O <=> 4-Aminobutanoate + NADH + H+ (R02549, EC 1.2.1.3). Catalysed by aldehyde dehydrogenase (NAD+): AFLA_004822, AFLA_005543, AFLA_006811, AFLA_007042, AFLA_010943.
- Spermidine => 4-Aminobutyraldehyde. Spermidine + Oxygen + H2O <=> 1,3-Diaminopropane + 4-Aminobutyraldehyde + Hydrogen peroxide (R01914, EC 1.5.3.14). Catalysed by polyamine oxidase: AFLA_003276, AFLA_010823, AFLA_013821.
- Spermine => Spermidine. Spermine + Oxygen + H2O <=> Spermidine + 3-Aminopropanal + Hydrogen peroxide (R09076, EC 1.5.3.16). Catalysed by polyamine oxidase: AFLA_003276, AFLA_010823, AFLA_013821.
- Creatinine => N-Methylhydantoin. Creatinine + H2O <=> N-Methylhydantoin + Ammonia (R02922, EC 3.5.4.21). Catalysed by cytosine/creatinine deaminase: AFLA_000884.
- L-Glutamate 5-semialdehyde => L-Glutamate. L-Glutamate 5-semialdehyde + NAD+ + H2O <=> L-Glutamate + NADH + H+ (R00245, EC 1.2.1.88). Catalysed by 1-pyrroline-5-carboxylate dehydrogenase: AFLA_002327, AFLA_002814, AFLA_012672, AFLA_012908.
- (S)-1-Pyrroline-5-carboxylate => L-Glutamate. (S)-1-Pyrroline-5-carboxylate + NAD+ + 2 H2O <=> L-Glutamate + NADH + H+ (R00707, EC 1.2.1.88). Catalysed by 1-pyrroline-5-carboxylate dehydrogenase: AFLA_002327, AFLA_002814, AFLA_012672, AFLA_012908.
- L-Proline => Hydroxyproline. L-Proline + 2-Oxoglutarate + Oxygen <=> Hydroxyproline + Succinate + CO2 (R01252, EC 1.14.11.2). Catalysed by prolyl 4-hydroxylase: AFLA_000920.
- L-1-Pyrroline-3-hydroxy-5-carboxylate => Hydroxyproline. Hydroxyproline + NAD+ <=> L-1-Pyrroline-3-hydroxy-5-carboxylate + NADH + H+ (R03291, EC 1.5.1.2). Catalysed by pyrroline-5-carboxylate reductase: AFLA_001834, AFLA_002812, AFLA_008604, AFLA_009261, AFLA_012905, AFLA_012906.
- L-1-Pyrroline-3-hydroxy-5-carboxylate => Hydroxyproline. Hydroxyproline + NADP+ <=> L-1-Pyrroline-3-hydroxy-5-carboxylate + NADPH + H+ (R03293, EC 1.5.1.2). Catalysed by pyrroline-5-carboxylate reductase: AFLA_001834, AFLA_002812, AFLA_008604, AFLA_009261, AFLA_012905, AFLA_012906.
- L-4-Hydroxyglutamate semialdehyde => L-erythro-4-Hydroxyglutamate. L-erythro-4-Hydroxyglutamate + NADH + H+ <=> L-4-Hydroxyglutamate semialdehyde + NAD+ + H2O (R05051, EC 1.2.1.88). Catalysed by 1-pyrroline-5-carboxylate dehydrogenase: AFLA_002327, AFLA_002814, AFLA_012672, AFLA_012908.
- L-erythro-4-Hydroxyglutamate => (4R)-4-Hydroxy-2-oxoglutarate. L-erythro-4-Hydroxyglutamate + 2-Oxoglutarate <=> (4R)-4-Hydroxy-2-oxoglutarate + L-Glutamate (R05052, EC 2.6.1.1). Catalysed by aspartate aminotransferase, cytoplasmic: AFLA_001827, AFLA_002619, AFLA_008081, AFLA_009351; aspartate aminotransferase, mitochondrial: AFLA_000497.
- (4R)-4-Hydroxy-2-oxoglutarate => Glyoxylate + Pyruvate. (4R)-4-Hydroxy-2-oxoglutarate <=> Pyruvate + Glyoxylate (R00471, EC 4.1.3.16). Catalysed by 4-hydroxy-2-oxoglutarate aldolase: AFLA_003449, AFLA_004914.
- L-1-Pyrroline-3-hydroxy-5-carboxylate => L-erythro-4-Hydroxyglutamate. L-1-Pyrroline-3-hydroxy-5-carboxylate + NAD+ + 2 H2O <=> L-erythro-4-Hydroxyglutamate + NADH + H+ (R04444, EC 1.2.1.88). Catalysed by 1-pyrroline-5-carboxylate dehydrogenase: AFLA_002327, AFLA_002814, AFLA_012672, AFLA_012908.
- L-1-Pyrroline-3-hydroxy-5-carboxylate => L-erythro-4-Hydroxyglutamate. L-1-Pyrroline-3-hydroxy-5-carboxylate + NADP+ + 2 H2O <=> L-erythro-4-Hydroxyglutamate + NADPH + H+ (R04445, EC 1.2.1.88). Catalysed by 1-pyrroline-5-carboxylate dehydrogenase: AFLA_002327, AFLA_002814, AFLA_012672, AFLA_012908.
- D-Proline => 1-Pyrroline-2-carboxylate. D-Proline + Oxygen <=> 1-Pyrroline-2-carboxylate + Hydrogen peroxide (R02894, EC 1.4.3.3). Catalysed by D-amino-acid oxidase: AFLA_002618, AFLA_005580, AFLA_009800.
- trans-3-Hydroxy-L-proline => 1-Pyrroline-2-carboxylate. trans-3-Hydroxy-L-proline <=> 1-Pyrroline-2-carboxylate + H2O (R04374, EC 4.2.1.77). Catalysed by trans-L-3-hydroxyproline dehydratase: AFLA_000360.
- cis-3-Hydroxy-L-proline => 1-Pyrroline-2-carboxylate. cis-3-Hydroxy-L-proline <=> 1-Pyrroline-2-carboxylate + H2O (R11625, EC 4.2.1.171). Catalysed by cis-L-3-hydroxyproline dehydratase: AFLA_003015, AFLA_007807.

Other genes on the map
- AFLA_004938: hypothetical protein [K25365; EC 3.5.3.7, 3.5.3.10]
- AFLA_005355: hypothetical protein [K25365; EC 3.5.3.7, 3.5.3.10]
- AFLA_009665: hypothetical protein [K25365; EC 3.5.3.7, 3.5.3.10]
- AFLA_012828: hypothetical protein [K25365; EC 3.5.3.7, 3.5.3.10]

Modules complete in this genome
- Polyamine biosynthesis, arginine => ornithine => putrescine (M00134)
- Proline biosynthesis, glutamate => proline (M00015)
